Cell cycle organisation > cytokinesis > phragmoplast disassembly > Katanin ATP-dependent microtubule severing complex > regulatory component
Arabidopsis thaliana, MapMan bin assignment (PLAZA 5.0)

Identifier: 13.4.4.2.2
Parent bin: Cell cycle organisation > cytokinesis > phragmoplast disassembly > Katanin ATP-dependent microtubule severing complex

Genes assigned to this bin (4):
- AT1G11160 (Transducin/WD40 repeat-like superfamily protein)
- AT5G08390 (Transducin/WD40 repeat-like superfamily protein)
- AT5G23430 (Transducin/WD40 repeat-like superfamily protein)
- DWA3 (Transducin/WD40 repeat-like superfamily protein)
